Organism: Glossina pallidipes. Proteins placed by automatic annotation (unreviewed entries).

Member: UDP-glucose 4-epimerase (EC 5.1.3.2); UDP-N-acetylglucosamine 4-epimerase (EC 5.1.3.7). Genes: GPAI017575 (A0A1A9ZKG0)
  UDP-alpha-D-glucose = UDP-alpha-D-galactose [RHEA:22168]
  UDP-N-acetyl-alpha-D-glucosamine = UDP-N-acetyl-alpha-D-galactosamine [RHEA:20517]
Member: aldose 1-epimerase (EC 5.1.3.3). Genes: GPAI030536 (A0A1B0A0C3), GPAI034297 (A0A1B0A4J8)
  alpha-D-galactose = beta-D-galactose [RHEA:28675]

Pathway: galactose metabolism (carbohydrate metabolism) in Glossina pallidipes.
